RNA biosynthesis > transcriptional regulation > Homeobox  transcription factor superfamily > transcription factor (KNOX)
Miscanthus sinensis, MapMan bin assignment (PLAZA 5.0)

Identifier: 15.5.3.4
Parent bin: RNA biosynthesis > transcriptional regulation > Homeobox  transcription factor superfamily

Genes assigned to this bin (22):
- Misin01G072300
- Misin01G095100
- Misin01G096600
- Misin01G096800
- Misin01G096900
- Misin01G128600
- Misin01G504300
- Misin02G052700
- Misin02G052900
- Misin02G080500
- Misin02G127500
- Misin02G496400
- Misin03G022400
- Misin04G033200
- Misin05G140800
- Misin06G124400
- Misin07G065000
- Misin08G066500
- Misin16G042500
- Misin17G033900
- Misin18G204600
- Misin19G201800
